L-methionine biosynthesis via de novo pathway in Pseudomonas syringae pv. syringae B728a

Class: Amino-acid biosynthesis. Proteins placed by automatic annotation (unreviewed entries).

Sub-pathway: L-homocysteine from O-succinyl-L-homoserine
Step 1 of 1. Genes: metZ (Psyr_1669, Q4ZVV5)
  O-succinyl-L-homoserine + hydrogen sulfide = L-homocysteine + succinate [RHEA:27826]

Sub-pathway: L-homoserine from L-aspartate
Step 1 of 3: aspartate kinase (EC 2.7.2.4). Genes: Psyr_3555 (Q4ZQI5)
  L-aspartate + ATP = 4-phospho-L-aspartate + ADP [RHEA:23776]
Step 2 of 3: aspartate-semialdehyde dehydrogenase (EC 1.2.1.11). Genes: asd (Psyr_1986, Q4ZUZ3)
  L-aspartate 4-semialdehyde + phosphate + NADP(+) = 4-phospho-L-aspartate + NADPH + H(+) [RHEA:24284]
Step 3 of 3: homoserine dehydrogenase (EC 1.1.1.3). Genes: Psyr_1290 (Q4ZWY1)
  L-homoserine + NAD(+) = L-aspartate 4-semialdehyde + NADH + H(+) [RHEA:15757]

Sub-pathway: L-methionine from L-homocysteine (MetH route)
Step 1 of 1: methionine synthase (EC 2.1.1.13). Genes: Psyr_2464 (Q4ZTL9)
  (6S)-5-methyl-5,6,7,8-tetrahydrofolate + L-homocysteine = (6S)-5,6,7,8-tetrahydrofolate + L-methionine [RHEA:11172]
